# Carbohydrate metabolism > starch metabolism > granule initiation > initiation factor (PTST3)

Organism: Schrenkiella parvula
Source: MapMan bin assignment (PLAZA 5.0)

Genes assigned to this bin (1):
- Sp6g39320

Identifier: 3.2.1.2
Parent bin: Carbohydrate metabolism > starch metabolism > granule initiation
